HDG7 targets
Arabidopsis thaliana, PlantRegMap

Transcription factor gene: AT5G52170
Family: HD-ZIP
Product: homeodomain GLABROUS 7
Method: promoter motif matches that lie in conserved elements or pass the FunTFBS conservation filter

Targets with a functional binding site (FunTFBS) (8):
AT1G01840, AT1G11850, AT2G02780, AT2G41090, AT5G63440, CRK18, GSK1, PROPEP6

Targets with a motif in a conserved element (43):
MYR2, AT1G76620, MAPKKK21, AT4G18970, AT3G04050, AT3G61947, ABCG11, RSR4, AT2G46535, psbZ, AT1G79150, MYR1, AT5G52840, AT3G13000, LPR1, AT1G15270, MAPKKK19, GAUT2, RGF6, AT5G45670, AT5G17670, AT3G09870, WIT2, AT1G51120, TMM,
AT3G03770, CBSX4, AT5G13400, MCT1, AT1G26773, AT2G33509, AT5G18590, MAPKKK20, AT1G68600, AT5G16240, CIP1, CR4, AT3G55420, AT1G15280, SQE3, AT1G71710, psbM, CYCP4;1
